Glycerophospholipid metabolism in Dietzia massiliensis
Subsystem of 2697499.4 (emmamglass/ProbioticsAndWomensHealth), a genome-scale metabolic model of Dietzia massiliensis. It holds 17 reactions and 20 genes.
The model file names no subsystems; reactions are grouped by the subsystem or pathway that their identifiers have in BiGG, VMH, KEGG or MetaCyc, so a group may be only a fragment of its pathway.
The model names genes by KEGG entries, such as lbl:LBL_1850. These are probably homologs, not this organism's own genes.

reaction | equation | compartment | EC | gene rule | PMID
rxn06090_c: Phsophatidyl-L-serine carboxy-lyase | ps_BS + H+ <-> Phosphatidylethanolamine + CO2 | cytosol | 4.1.1.65 | lbl:LBL_1850 or lst:LSS_02669 or tpar:AV541_04870 | -
rxn06086_c: Phosphatidylethanolamine phosphatidohydrolase | H2O + Phosphatidylethanolamine <-> H+ + Aminoethanol + 1,2-diacyl-sn-glycerol 3-phosphate | cytosol | 3.1.4.4 | eba:ebA6946 | -
rxn06043_c: CTP:phosphatidate cytidyltransferase | 1,2-diacyl-sn-glycerol 3-phosphate + CTP <-> PPi + CDP-diacylglycerol | cytosol | 2.7.7.41 | dit:C3V38_14975 | -
rxn06081_c: Cdp-Diacylglycerol:Phosphatidylglycerol 3-Phosphatidyltransferase | CDP-diacylglycerol + Phosphatidylglycerol <-> Cardiolipin + CMP + H+ | cytosol | 2.7.8.- | dit:C3V38_13095 | -
rxn07267_c: cardiolipin synthase | 2 Phosphatidylglycerol <-> Glycerol + Cardiolipin | cytosol | 2.7.8.- | dit:C3V38_07435 or caba:SBC2_45820 or xph:XppCFBP6546_13635 | -
rxn06045_c: CDPdiacylglycerol:sn-glycerol-3-phosphate 3-phosphatidyltransferase | Glycerol-3-phosphate + CDP-diacylglycerol <-> Phosphatidylglycerophosphate + CMP + H+ | cytosol | 2.7.8.5 | dit:C3V38_14405 or smar:SM39_1320 or dlu:A6035_08640 | -
rxn05963_c: Phosphatidylcholine phosphatidohydrolase | Lecithin + H2O <-> H+ + Choline + 1,2-diacyl-sn-glycerol 3-phosphate | cytosol | 3.1.4.4 | eba:ebA6946 | -
rxn03114_c: Geranylgeranyl Diphosphate:Sn-3-O-(Geranylgeranyl)Glycerol 1-Phosphate Geranylgeranyltransferase | Geranylgeranyl diphosphate + sn-3-O-(Geranylgeranyl)glycerol 1-phosphate -> 2,3-Bis-O-(geranylgeranyl)glycerol 1-phosphate + PPi + H+ | cytosol | 2.5.1.42 | led:BBK82_42400 | -
rxn02450_c: L-2-Lysophosphatidylethanolamine aldehydohydrolase | L-1-Lysophosphatidylethanolamine + H2O <-> Glycerophosphoethanolamine + Carboxylic acid + H+ | cytosol | 3.1.1.5 | aym:YM304_37040 | -
rxn06375_c: 1-Acyl-sn-glycero-3-phosphoethanolamine aldehydohydrolase | L-2-Lysophosphatidylethanolamine + H2O <-> Carboxylic acid + H+ + Glycerophosphoethanolamine | cytosol | 3.1.1.5 | aym:YM304_37040 | -
rxn15666_c: 2-Lysophosphatidylcholine Acylhydrolase | 2-Lysolecithin + H2O <-> Carboxylic acid + H+ + Glycerophosphocholine | cytosol | 3.1.1.5 | aym:YM304_37040 | -
rxn15365_c: 2-Acyl-sn-glycero-3-phosphocholine acylhydrolase | 3-Lysolecithin + H2O <-> Glycerophosphocholine + H+ + Fatty acid | cytosol | 3.1.1.5 | aym:YM304_37040 | -
rxn33398_c: Sn-Glycero-3-Phosphocholine Glycerophosphohydrolase | H2O + Glycerophosphocholine -> Choline + H+ + Glycerol-3-phosphate | cytosol | 3.1.4.2, 3.1.4.46 | diz:CT688_01325 or dva:DAD186_20950 or euz:DVS28_a5011 | -
rxn28327_c: RXN-6841 | FAD + Glycerol-3-phosphate <-> Glycerone-phosphate + FADH2 | cytosol | 1.1.5.3, 1.1.99.5 | azo:azo0638 or dlu:A6035_04770 | -
rxn37873_c: 1.1.1.8-RXN | NAD + Glycerol-3-phosphate <-> NADH + H+ + Glycerone-phosphate | cytosol | 1.1.1.8, 1.1.1.94 | dlu:A6035_09055 | -
rxn31786_c: Glycerol-3-Phosphate Dehydrogenase (Nad(P)+)-(Nadp) | NADP + Glycerol-3-phosphate <-> NADPH + H+ + Glycerone-phosphate | cytosol | 1.1.1.94 | dlu:A6035_09055 | -
rxn29959_c: Glycerophosphodiester phosphodiesterase (Glycerophosphoethanolamine) | H2O + Glycerophosphoethanolamine -> Aminoethanol + H+ + Glycerol-3-phosphate | cytosol | 3.1.4.2, 3.1.4.46 | diz:CT688_01325 or dva:DAD186_20950 or euz:DVS28_a5011 | -